A KEGG organism pathway
Organism: Methylomonas denitrificans (Prokaryotes > Bacteria > other Gammaproteobacteria > Methylomonas)
Projected from a reference pathway through KEGG orthologs, so not all of it need apply to this organism.

Reactions
  5-Oxopentanoate <=> Glutarate. 5-Oxopentanoate + NAD+ + H2O <=> Glutarate + NADH + H+ (R02401, EC 1.2.1.20). Catalysed by succinate-semialdehyde dehydrogenase / glutarate-semialdehyde dehydrogenase: JT25_004495.
  [Dihydrolipoyllysine-residue succinyltransferase] S-glutaryldihydrolipoyllysine => Glutaryl-CoA. Glutaryl-CoA + Enzyme N6-(dihydrolipoyl)lysine <=> CoA + [Dihydrolipoyllysine-residue succinyltransferase] S-glutaryldihydrolipoyllysine (R02571, EC 2.3.1.61). Catalysed by 2-oxoglutarate dehydrogenase E2 component (dihydrolipoamide succinyltransferase): JT25_019445.
  Enzyme N6-(dihydrolipoyl)lysine => Enzyme N6-(lipoyl)lysine. Enzyme N6-(dihydrolipoyl)lysine + NAD+ <=> Enzyme N6-(lipoyl)lysine + NADH + H+ (R07618, EC 1.8.1.4). Catalysed by dihydrolipoyl dehydrogenase: JT25_009160.
  D-Lysine <=> 6-Amino-2-oxohexanoate. D-Lysine + 2-Oxo acid <=> 6-Amino-2-oxohexanoate + D-Amino acid (R02851, EC 2.6.1.21). Catalysed by D-alanine transaminase: JT25_005315.

The pathway described above: Lysine degradation - Methylomonas denitrificans
KEGG pathway mdn00310
Class: Metabolism > Amino acid metabolism
